A KEGG organism pathway
Organism: Planococcus antarcticus (Prokaryotes > Bacteria > Bacilli > Planococcus)
The steps and any description are KEGG's general ones. This genome's genes are matched to them by orthology.

## Genes
- BBH88_00255: D-alanine--D-alanine ligase
- BBH88_00215: alanine racemase [K01775; EC 5.1.1.1]
- BBH88_00250: UDP-N-acetylmuramoylalanyl-D-glutamate--2,6-diaminopimelate ligase [K01929; EC 6.3.2.10]
- BBH88_09205: phospho-N-acetylmuramoyl-pentapeptide-transferase [K01000; EC 2.7.8.13]
- BBH88_10915: UDP-N-acetylglucosamine--N-acetylmuramyl-(pentapeptide) pyrophosphoryl-undecaprenol N-acetylglucosamine transferase [K02563; EC 2.4.1.227]
- BBH88_00340: D-alanyl-D-alanine carboxypeptidase [K07260; EC 3.4.17.14]
- BBH88_02780: peptidase M15 [K07260; EC 3.4.17.14]

The pathway described above: Vancomycin resistance - Planococcus antarcticus
KEGG pathway pana01502
Class: Human Diseases > Drug resistance: antimicrobial
